Glycine, serine, alanine, and threonine metabolism in Hespellia stercorisuis DSM 15480
Subsystem of EMBL GEMs Hespellia stercorisuis DSM 15480, a genome-scale metabolic model of Hespellia stercorisuis DSM 15480. It holds 3 reactions and 4 genes.
The model file names no subsystems; reactions are grouped by the subsystem or pathway that their identifiers have in BiGG, VMH, KEGG or MetaCyc, so a group may be only a fragment of its pathway.

reaction | equation | compartment | EC | gene rule | PMID
HSDx | L-Homoserine + NAD+ <-> L-Aspartate 4-semialdehyde + H+ + NADH | cytosol | 1.1.1.3 | WP_073104247.1 | -
L-allo-Threonine Aldolase | L-Allo-threonine -> Acetaldehyde + Glycine | cytosol | 4.1.2.5 | WP_073103839.1 or WP_073107838.1 | -
Threonine aldolase | L-Threonine -> Acetaldehyde + Glycine | cytosol | 4.1.2.5 | WP_073103839.1 or WP_073107838.1 or WP_073108060.1 | -